L-threonine biosynthesis in Pseudorhizobium banfieldiae

Class: Amino-acid biosynthesis. Proteins placed by automatic annotation (unreviewed entries).

Sub-pathway: L-threonine from L-aspartate
Step 1 of 5: aspartate kinase (EC 2.7.2.4). Genes: lysC (NT26_3383, L0NJ52)
  L-aspartate + ATP = 4-phospho-L-aspartate + ADP [RHEA:23776]
Step 2 of 5: aspartate-semialdehyde dehydrogenase (EC 1.2.1.11). Genes: asd (NT26_3799, L0NL29)
  L-aspartate 4-semialdehyde + phosphate + NADP(+) = 4-phospho-L-aspartate + NADPH + H(+) [RHEA:24284]
Step 4 of 5: homoserine kinase (EC 2.7.1.39). Genes: thrB (NT26_0522, L0NBT2)
  L-homoserine + ATP = O-phospho-L-homoserine + ADP + H(+) [RHEA:13985]
Step 5 of 5: threonine synthase (EC 4.2.3.1). Genes: thrC (NT26_0532, L0NBU0)
  O-phospho-L-homoserine + H2O = L-threonine + phosphate [RHEA:10840]

Not placed at a step:
Other members. Genes: hom (NT26_2020, L0NFT9)
